Threonine and Lysine Metabolism in Xuhuaishuia manganoxidans DY6 4
Subsystem of EMBL GEMs Xuhuaishuia manganoxidans DY6 4, a genome-scale metabolic model of Xuhuaishuia manganoxidans DY6 4. It holds 12 reactions and 16 genes.
The model file names no subsystems; reactions are grouped by the subsystem or pathway that their identifiers have in BiGG, VMH, KEGG or MetaCyc, so a group may be only a fragment of its pathway.

1. Aspartate kinase (ASPK), EC 2.7.2.4
   L-Aspartate + ATP <=> 4-Phospho-L-aspartate + ADP  (cytosol)
   Genes: WP_076979374.1 or WP_083707649.1

2. Aspartate-semialdehyde dehydrogenase (ASAD), EC 1.2.1.11
   L-Aspartate 4-semialdehyde + Nicotinamide adenine dinucleotide phosphate + Phosphate <=> 4-Phospho-L-aspartate + H+ + Nicotinamide adenine dinucleotide phosphate - reduced  (cytosol)
   Genes: WP_076979992.1

3. L-allo-threonine dehydrogenase (ATHRDHr), EC 1.1.1.381
   L-Allo-threonine + Nicotinamide adenine dinucleotide phosphate <=> L-2-Amino-3-oxobutanoate + H+ + Nicotinamide adenine dinucleotide phosphate - reduced  (cytosol)
   Genes: WP_076978901.1

4. Homoserine dehydrogenase (NADPH) (HSDy), EC 1.1.1.3
   L-Homoserine + Nicotinamide adenine dinucleotide phosphate <=> L-Aspartate 4-semialdehyde + H+ + Nicotinamide adenine dinucleotide phosphate - reduced  (cytosol)
   Genes: WP_076978910.1

5. Dihydrodipicolinate synthase (DHDPS)
   L-Aspartate 4-semialdehyde + Pyruvate => 2,3-Dihydrodipicolinate + H+ + 2 H2O  (cytosol)
   Genes: WP_076980061.1 or WP_076980338.1 or WP_076980812.1

6. Dihydrodipicolinate reductase (NADPH) (DHDPRy), EC 1.3.1.26
   2,3-Dihydrodipicolinate + H+ + Nicotinamide adenine dinucleotide phosphate - reduced => Nicotinamide adenine dinucleotide phosphate + 2,3,4,5-Tetrahydrodipicolinate  (cytosol)
   Genes: WP_076979730.1

7. Tetrahydrodipicolinate succinylase (THDPS), EC 2.3.1.117
   H2O + Succinyl-CoA + 2,3,4,5-Tetrahydrodipicolinate => Coenzyme A + N-Succinyl-2-L-amino-6-oxoheptanedioate  (cytosol)
   Genes: WP_076979951.1

8. Succinyldiaminopimelate transaminase (SDPTA), EC 2.6.1.17
   2-Oxoglutarate + N-Succinyl-LL-2,6-diaminoheptanedioate <=> L-Glutamate + N-Succinyl-2-L-amino-6-oxoheptanedioate  (cytosol)
   Genes: WP_076979753.1 or WP_076980433.1

9. Succinyl-diaminopimelate desuccinylase (SDPDS), EC 3.5.1.18
   H2O + N-Succinyl-LL-2,6-diaminoheptanedioate => LL-2,6-Diaminoheptanedioate + Succinate  (cytosol)
   Genes: WP_076979948.1

10. Diaminopimelate epimerase (DAPE), EC 5.1.1.7
   LL-2,6-Diaminoheptanedioate <=> Meso-2,6-Diaminoheptanedioate  (cytosol)
   Genes: WP_076979806.1

11. Diaminopimelate decarboxylase (DAPDC), EC 4.1.1.20
   Meso-2,6-Diaminoheptanedioate + H+ => CO2 + L-Lysine  (cytosol)
   Genes: WP_076979573.1

12. Threonine synthase (THRS), EC 4.2.3.1
   H2O + O-Phospho-L-homoserine => Phosphate + L-Threonine  (cytosol)
   Genes: WP_076979383.1

Genes: WP_076979992.1, WP_076979374.1, WP_083707649.1, WP_076978901.1, WP_076979573.1, WP_076979806.1, WP_076979730.1, WP_076980061.1, WP_076980338.1, WP_076980812.1, WP_076978910.1, WP_076979948.1, WP_076979753.1, WP_076980433.1, WP_076979951.1, WP_076979383.1